Methylglyoxal degradation in Anaeromyxobacter dehalogenans 2CP-1

Class: Secondary metabolite metabolism. Proteins placed by automatic annotation (unreviewed entries).

Sub-pathway: (R)-lactate from methylglyoxal
Step 1 of 2: lactoylglutathione lyase (EC 4.4.1.5). Genes: A2cp1_1845 (B8J6K6)
  (R)-S-lactoylglutathione = methylglyoxal + glutathione [RHEA:19069]
Step 2 of 2: hydroxyacylglutathione hydrolase (EC 3.1.2.6). Genes: gloB (A2cp1_1979, B8J821)
  an S-(2-hydroxyacyl)glutathione + H2O = a 2-hydroxy carboxylate + glutathione + H(+) [RHEA:21864]
